One subsystem of Aeromonas_bestiarum_S12_bc12_testmultiplegenomes (TheMEMOLab/SalmonMicrobialGenomeAtlas_SMGA), a genome-scale metabolic model of Aeromonas bestiarum: 14 reactions and 9 genes.
The model file names no subsystems; reactions are grouped by the subsystem or pathway that their identifiers have in BiGG, VMH, KEGG or MetaCyc, so a group may be only a fragment of its pathway.

reaction | equation | compartment | EC | gene rule | PMID
butanoyl CoA acetyl CoA C butanoyltransferase | Acetyl-CoA + Butanoyl-CoA ⇌ Coenzyme A + 3-Oxohexanoyl-CoA | cytosol | 2.3.1.16, 2.3.1.9 | (Aeromonas_bestiarum_S12_bc12__testmultiplegenomes.RAST.CDS.2255 or Aeromonas_bestiarum_S12_bc12__testmultiplegenomes.RAST.CDS.4535 or Aeromonas_bestiarum_S12_bc12__testmultiplegenomes.RAST.CDS.2267) or Aeromonas_bestiarum_S12_bc12__testmultiplegenomes.RAST.CDS.2267 | -
S hydroxyhexanoyl CoA NAD plus oxidoreductase | Nicotinamide adenine dinucleotide + (S)-3-Hydroxyhexanoyl-CoA ⇌ H+ + Nicotinamide adenine dinucleotide - reduced + 3-Oxohexanoyl-CoA | cytosol | 1.1.1.211, 1.1.1.35 | Aeromonas_bestiarum_S12_bc12__testmultiplegenomes.RAST.CDS.2254 or Aeromonas_bestiarum_S12_bc12__testmultiplegenomes.RAST.CDS.4536 | -
Palmitoyl CoA hydrolase | H2O + Palmitoyl-CoA (n-C16:0CoA) → H+ + Coenzyme A + Hexadecanoate (n-C16:0) | cytosol | 3.1.2.2, 3.1.2.22 | Aeromonas_bestiarum_S12_bc12__testmultiplegenomes.RAST.CDS.1344 | -
Octanoyl CoA acetyl CoA C acyltransferase | Acetyl-CoA + Octanoyl-CoA (n-C8:0CoA) ⇌ Coenzyme A + 3-Oxodecanoyl-CoA | cytosol | 2.3.1.16 | (Aeromonas_bestiarum_S12_bc12__testmultiplegenomes.RAST.CDS.4535 or Aeromonas_bestiarum_S12_bc12__testmultiplegenomes.RAST.CDS.2267 or Aeromonas_bestiarum_S12_bc12__testmultiplegenomes.RAST.CDS.2255) or (Aeromonas_bestiarum_S12_bc12__testmultiplegenomes.RAST.CDS.4535 or Aeromonas_bestiarum_S12_bc12__testmultiplegenomes.RAST.CDS.2267 or Aeromonas_bestiarum_S12_bc12__testmultiplegenomes.RAST.CDS.2255) | -
myristoyl CoA acetylCoA C myristoyltransferase | Acetyl-CoA + Tetradecanoyl-CoA (n-C14:0CoA) ⇌ Coenzyme A + 3-Oxohexadecanoyl-CoA | cytosol | 2.3.1.155, 2.3.1.16 | Aeromonas_bestiarum_S12_bc12__testmultiplegenomes.RAST.CDS.4535 or Aeromonas_bestiarum_S12_bc12__testmultiplegenomes.RAST.CDS.2267 or Aeromonas_bestiarum_S12_bc12__testmultiplegenomes.RAST.CDS.2255 | -
S 3 Hydroxydodecanoyl CoA hydro lyase | (S)-3-Hydroxydodecanoyl-CoA ⇌ H2O + Trans-Dodec-2-enoyl-CoA | cytosol | 4.2.1.17, 4.2.1.74 | (Aeromonas_bestiarum_S12_bc12__testmultiplegenomes.RAST.CDS.4536 or Aeromonas_bestiarum_S12_bc12__testmultiplegenomes.RAST.CDS.2254 or Aeromonas_bestiarum_S12_bc12__testmultiplegenomes.RAST.CDS.593 or Aeromonas_bestiarum_S12_bc12__testmultiplegenomes.RAST.CDS.2352) or Aeromonas_bestiarum_S12_bc12__testmultiplegenomes.RAST.CDS.2336 | -
S 3 Hydroxyhexadecanoyl CoA hydro lyase | (S)-3-Hydroxyhexadecanoyl-CoA ⇌ H2O + Trans-Hexadec-2-enoyl-CoA | cytosol | 4.2.1.17, 4.2.1.74 | (Aeromonas_bestiarum_S12_bc12__testmultiplegenomes.RAST.CDS.2352 or Aeromonas_bestiarum_S12_bc12__testmultiplegenomes.RAST.CDS.593 or Aeromonas_bestiarum_S12_bc12__testmultiplegenomes.RAST.CDS.2254 or Aeromonas_bestiarum_S12_bc12__testmultiplegenomes.RAST.CDS.4536) or Aeromonas_bestiarum_S12_bc12__testmultiplegenomes.RAST.CDS.2336 | -
S 3 Hydroxytetradecanoyl CoA hydro lyase | (S)-3-Hydroxytetradecanoyl-CoA ⇌ H2O + Trans-Tetradec-2-enoyl-CoA | cytosol | 4.2.1.17, 4.2.1.74 | (Aeromonas_bestiarum_S12_bc12__testmultiplegenomes.RAST.CDS.2352 or Aeromonas_bestiarum_S12_bc12__testmultiplegenomes.RAST.CDS.593 or Aeromonas_bestiarum_S12_bc12__testmultiplegenomes.RAST.CDS.2254 or Aeromonas_bestiarum_S12_bc12__testmultiplegenomes.RAST.CDS.4536) or Aeromonas_bestiarum_S12_bc12__testmultiplegenomes.RAST.CDS.2336 | -
Decanoyl CoA acetyl CoA C acyltransferase | Acetyl-CoA + Decanoyl-CoA (n-C10:0CoA) ⇌ Coenzyme A + 3-Oxododecanoyl-CoA | cytosol | 2.3.1.16 | (Aeromonas_bestiarum_S12_bc12__testmultiplegenomes.RAST.CDS.4535 or Aeromonas_bestiarum_S12_bc12__testmultiplegenomes.RAST.CDS.2267 or Aeromonas_bestiarum_S12_bc12__testmultiplegenomes.RAST.CDS.2255) or (Aeromonas_bestiarum_S12_bc12__testmultiplegenomes.RAST.CDS.4535 or Aeromonas_bestiarum_S12_bc12__testmultiplegenomes.RAST.CDS.2267 or Aeromonas_bestiarum_S12_bc12__testmultiplegenomes.RAST.CDS.2255) | -
S Hydroxydecanoyl CoA hydro lyase | (S)-3-Hydroxydecanoyl-CoA ⇌ H2O + Trans-Dec-2-enoyl-CoA | cytosol | 4.2.1.17, 4.2.1.74 | (Aeromonas_bestiarum_S12_bc12__testmultiplegenomes.RAST.CDS.2352 or Aeromonas_bestiarum_S12_bc12__testmultiplegenomes.RAST.CDS.593 or Aeromonas_bestiarum_S12_bc12__testmultiplegenomes.RAST.CDS.2254 or Aeromonas_bestiarum_S12_bc12__testmultiplegenomes.RAST.CDS.4536) or Aeromonas_bestiarum_S12_bc12__testmultiplegenomes.RAST.CDS.2336 | -
S Hydroxyoctanoyl CoA hydro lyase | (S)-3-Hydroxyoctanoyl-CoA ⇌ H2O + Trans-Oct-2-enoyl-CoA | cytosol | 4.2.1.17, 4.2.1.74 | (Aeromonas_bestiarum_S12_bc12__testmultiplegenomes.RAST.CDS.2352 or Aeromonas_bestiarum_S12_bc12__testmultiplegenomes.RAST.CDS.593 or Aeromonas_bestiarum_S12_bc12__testmultiplegenomes.RAST.CDS.2254 or Aeromonas_bestiarum_S12_bc12__testmultiplegenomes.RAST.CDS.4536) or Aeromonas_bestiarum_S12_bc12__testmultiplegenomes.RAST.CDS.2336 | -
Hexanoyl CoA acetyl CoA C acyltransferase | Acetyl-CoA + Hexanoyl-CoA (n-C6:0CoA) ⇌ Coenzyme A + 3-Oxooctanoyl-CoA | cytosol | 2.3.1.16 | Aeromonas_bestiarum_S12_bc12__testmultiplegenomes.RAST.CDS.2255 or Aeromonas_bestiarum_S12_bc12__testmultiplegenomes.RAST.CDS.2267 or Aeromonas_bestiarum_S12_bc12__testmultiplegenomes.RAST.CDS.4535 | -
S Hydroxyhexanoyl CoA hydro lyase | (S)-3-Hydroxyhexanoyl-CoA ⇌ H2O + Trans-Hex-2-enoyl-CoA | cytosol | 4.2.1.-, 4.2.1.17, 4.2.1.74 | Aeromonas_bestiarum_S12_bc12__testmultiplegenomes.RAST.CDS.2336 or (Aeromonas_bestiarum_S12_bc12__testmultiplegenomes.RAST.CDS.2352 or Aeromonas_bestiarum_S12_bc12__testmultiplegenomes.RAST.CDS.4536 or Aeromonas_bestiarum_S12_bc12__testmultiplegenomes.RAST.CDS.2254 or Aeromonas_bestiarum_S12_bc12__testmultiplegenomes.RAST.CDS.593) | -
Lauroyl CoA acetyl CoA C acyltransferase | Acetyl-CoA + Dodecanoyl-CoA (n-C12:0CoA) ⇌ Coenzyme A + 3-Oxotetradecanoyl-CoA | cytosol | 2.3.1.16 | (Aeromonas_bestiarum_S12_bc12__testmultiplegenomes.RAST.CDS.2255 or Aeromonas_bestiarum_S12_bc12__testmultiplegenomes.RAST.CDS.2267 or Aeromonas_bestiarum_S12_bc12__testmultiplegenomes.RAST.CDS.4535) or (Aeromonas_bestiarum_S12_bc12__testmultiplegenomes.RAST.CDS.4535 or Aeromonas_bestiarum_S12_bc12__testmultiplegenomes.RAST.CDS.2267 or Aeromonas_bestiarum_S12_bc12__testmultiplegenomes.RAST.CDS.2255) | -

Genes: Aeromonas_bestiarum_S12_bc12__testmultiplegenomes.RAST.CDS.2255, Aeromonas_bestiarum_S12_bc12__testmultiplegenomes.RAST.CDS.4535, Aeromonas_bestiarum_S12_bc12__testmultiplegenomes.RAST.CDS.2267, Aeromonas_bestiarum_S12_bc12__testmultiplegenomes.RAST.CDS.1344, Aeromonas_bestiarum_S12_bc12__testmultiplegenomes.RAST.CDS.4536, Aeromonas_bestiarum_S12_bc12__testmultiplegenomes.RAST.CDS.2254, Aeromonas_bestiarum_S12_bc12__testmultiplegenomes.RAST.CDS.593, Aeromonas_bestiarum_S12_bc12__testmultiplegenomes.RAST.CDS.2352, Aeromonas_bestiarum_S12_bc12__testmultiplegenomes.RAST.CDS.2336

Subsystem: Fatty acid elongation